A KEGG organism pathway
Organism: Nibricoccus aquaticus HZ-65 (Prokaryotes > Bacteria > Verrucomicrobiota > Nibricoccus)
The steps and any description are KEGG's general ones. This genome's genes are matched to them by orthology.

Genes
- CMV30_07440: hypothetical protein [K12340]
- CMV30_01210: transporter [K12340]
- CMV30_18885: hypothetical protein [K12340]
- CMV30_04150: transporter [K12340]
- CMV30_11785: type II secretory pathway, component PulD [K02453]
- CMV30_02595: type II secretory pathway protein [K02455]
- CMV30_11775: secretion system protein [K02455]
- CMV30_16945: hypothetical protein [K02455]
- gspG (CMV30_11740): type II secretion system protein GspG [K02456]
- CMV30_16690: type II secretion system protein GspG [K02456]
- CMV30_11750: prepilin-type cleavage/methylation domain-containing protein [K02458]
- CMV30_11780: secretion system protein E [K02454; EC 7.4.2.8]
- CMV30_01015: protein translocase subunit SecDF [K12257]
- secE (CMV30_05220): preprotein translocase subunit SecE [K03073]
- secG (CMV30_03065): preprotein translocase subunit SecG [K03075]
- CMV30_05320: preprotein translocase subunit SecY [K03076]
- yajC (CMV30_01010): preprotein translocase subunit YajC [K03210]
- CMV30_07340: hypothetical protein [K03217]
- secA (CMV30_10150): preprotein translocase subunit SecA [K03070; EC 7.4.2.8]
- CMV30_10225: signal recognition particle-docking protein FtsY [K03110]
- CMV30_02900: signal recognition particle protein [K03106; EC 3.6.5.4]
- CMV30_09955: twin-arginine translocase TatA/TatE family subunit [K03116]
- CMV30_14780: twin-arginine translocase TatA/TatE family subunit [K03116]
- CMV30_10335: twin-arginine translocase subunit TatC [K03118]

The pathway described above: Bacterial secretion system - Nibricoccus aquaticus HZ-65
KEGG pathway vbh03070
Class: Environmental Information Processing > Membrane transport
